Chorismate biosynthesis in Companilactobacillus halodurans

Class: Metabolic intermediate biosynthesis. Proteins placed by automatic annotation (unreviewed entries).

Sub-pathway: chorismate from D-erythrose 4-phosphate and phosphoenolpyruvate
Step 4 of 7: shikimate dehydrogenase (NADP(+)) (EC 1.1.1.25); quinate/shikimate dehydrogenase [NAD(P)(+)] (EC 1.1.1.282); quinate/shikimate dehydrogenase (NAD(+)) (EC 1.1.1.24). Genes: aroE (FHL05_06035, A0A5P0ZMQ7)
  shikimate + NADP(+) = 3-dehydroshikimate + NADPH + H(+) [RHEA:17737]
  shikimate + NAD(+) = 3-dehydroshikimate + NADH + H(+) [RHEA:17741]
  L-quinate + NAD(+) = 3-dehydroquinate + NADH + H(+) [RHEA:22364]
Step 6 of 7: 3-phosphoshikimate 1-carboxyvinyltransferase (EC 2.5.1.19). Genes: aroA (FHL05_10445, A0A5P0ZZZ8)
  3-phosphoshikimate + phosphoenolpyruvate = 5-O-(1-carboxyvinyl)-3-phosphoshikimate + phosphate [RHEA:21256]
